Pathway: Sulfur metabolism - Corynebacterium lehmanniae WGS1525
KEGG pathway cleh00920
Organism: Corynebacterium lehmanniae WGS1525
The steps and any description are KEGG's general ones. This genome's genes are matched to them by orthology.
Only part of this genome's gene assignments is listed here.
Class: Metabolism > Energy metabolism

Sulfur is an essential element for life and the metabolism of organic sulfur compounds plays an important role in the global sulfur cycle. Sulfur occurs in various oxidation states ranging from +6 in sulfate to -2 in sulfide (H2S). Sulfate reduction can occur in both an energy consuming assimilatory pathway and an energy producing dissimilatory pathway. The assimilatory pathway, which is found in a wide range of organisms, produces reduced sulfur compounds for the biosynthesis of S-containing amino acids and does not lead to direct excretion of sulfide. In the dissimilatory pathway, which is restricted to obligatory anaerobic bacterial and archaeal lineages, sulfate (or sulfur) is the terminal electron acceptor of the respiratory chain producing large quantities of inorganic sulfide. Both pathways start from the activation of sulfate by reaction with ATP to form adenylyl sulfate (APS). In the assimilatory pathway APS is converted to 3'-phosphoadenylyl sulfate (PAPS) and then reduced to sulfite, and sulfite is further reduced to sulfide by the assimilatory sulfite reductase. In the dissimilatory pathway APS is directly reduced to sulfite, and sulfite is further reduced to sulfide by the dissimilatory sulfite reductase. The capacity for oxidation of sulfur is quite widespread among bacteria and archaea, comprising phototrophs and chemolithoautotrophs. The SOX (sulfur-oxidation) system is a well-known sulfur oxidation pathway and is found in both photosynthetic and non-photosynthetic sulfur-oxidizing bacteria. Green sulfur bacteria and purple sulfur bacteria carry out anoxygenic photosynthesis with reduced sulfur compounds such as sulfide and elemental sulfur, as well as thiosulfate (in some species with the SOX system), as the electron donor for photoautotrophic growth. In some chemolithoautotrophic sulfur oxidizers (such as Thiobacillus denitrificans), it has been suggested that dissimilatory sulfur reduction enzymes operate in the reverse direction, forming a sulfur oxidation pathway from sulfite to APS and then to sulfate.

Reactions:
* Sulfate <=> Adenylyl sulfate. ATP + Sulfate <=> Diphosphate + Adenylyl sulfate (R00529, EC 2.7.7.4). Catalysed by sulfate adenylyltransferase subunit 2: cysD (ACF3NP_11665).
